A KEGG organism pathway
Organism: Geobacter pickeringii (Prokaryotes > Bacteria > Thermodesulfobacteriota > Geobacter)
The steps and any description are KEGG's general ones. This genome's genes are matched to them by orthology.

## Interactions and regulation (reference wiring, genes placed by orthology)
* GPICK_04555 [moaD]/GPICK_06590 [moaD] binds GPICK_06585 [moeB].
* GPICK_04555 [moaD]/GPICK_06590 [moaD] activates GPICK_04545 [MOCS2B].
* GPICK_01155 [iscS]/GPICK_03805 [iscS]/GPICK_10945 [iscS] activates GPICK_06585 [moeB].

## Genes
* GPICK_01155: cysteine desulfurase [K04487; EC 2.8.1.7]
* GPICK_03805: cysteine desulfurase [K04487; EC 2.8.1.7]
* GPICK_10945: cysteine desulfurase [K04487; EC 2.8.1.7]
* GPICK_03810: thiouridylase [K00566; EC 2.8.1.13]
* GPICK_15560: thiamine biosynthesis protein ThiI [K00566; EC 2.8.1.13]
* GPICK_04545: molybdopterin synthase [K03635; EC 2.8.1.12]
* GPICK_01850: molybdenum cofactor biosynthesis protein MoeA [K03639; EC 4.1.99.22]
* GPICK_04555: molybdenum cofactor biosynthesis protein MoaD [K03636]
* GPICK_06590: molybdenum cofactor biosynthesis protein MoaD [K03636]
* GPICK_06585: thiamine biosynthesis protein ThiF [K21029; EC 2.7.7.80]
* GPICK_04520: cyclic pyranopterin monophosphate synthase accessory protein [K03637; EC 4.6.1.17]
* GPICK_04515: cytoplasmic protein [K03831; EC 2.7.7.75]
* GPICK_04840: sulfur transfer protein involved in thiamine biosynthesis [K03154]
* GPICK_13510: thiamin biosynthesis protein [K03154]
* GPICK_04850: Mov34/MPN/PAD-1 family protein [K21140; EC 3.13.1.6]

The pathway described above: Sulfur relay system - Geobacter pickeringii
KEGG pathway gpi04122
Class: Genetic Information Processing > Folding, sorting and degradation

Ubiquitin and ubiquitin-like proteins (Ubls) are signalling messengers that control many cellular functions, such as cell proliferation, apoptosis, and DNA repair. It is suggested that Ub-protein modification evolved from prokaryotic sulfurtransfer systems. Molybdenum cofactor (Moco) and thiamin are sulfur-containing cofactors whose biosynthesis includes a key sulfur transfer step that uses unique sulfur carrier proteins, MoaD and ThiS. Ubiquitin, MoaD, and ThiS are all structurally related proteins whose C-termini are activated through adenylation by homologous E1-like enzymes. s2T biosynthesis may share similar chemistry with Moco and thiamin synthesis. In Saccharomyces cerevisiae, Urm1 and Uba4 function as part of a ubl protein conjugation system, though they have sequence homology to bacterial sulfur-transfer enzymes and the ability to function in sulfur transfer.
